Organism: Plasmodium ovale wallikeri. Proteins placed by automatic annotation (unreviewed entries).

Sub-pathway: L-tryptophan from chorismate
Step 4 of 5: indole-3-glycerol-phosphate synthase (EC 4.1.1.48). Genes: POVWA1_034970 (A0A1A8Z1A3)
  1-(2-carboxyphenylamino)-1-deoxy-D-ribulose 5-phosphate + H(+) = (1S,2R)-1-C-(indol-3-yl)glycerol 3-phosphate + CO2 + H2O [RHEA:23476]

Pathway: L-tryptophan biosynthesis (amino-acid biosynthesis) in Plasmodium ovale wallikeri.
